# Ascorbate and aldarate metabolism - Thermotoga petrophila RKU-10
KEGG pathway tnp00053
Organism: Thermotoga petrophila RKU-10 (Prokaryotes > Bacteria > Thermotogota > Thermotoga)
Derived from the reference map by orthology, which does not show that the pathway is active here.
Class: Metabolism > Carbohydrate metabolism

## Reactions
  beta-D-Glucuronoside => D-Glucuronate. H2O + beta-D-Glucuronoside <=> D-Glucuronate + Alcohol (R01478, EC 3.2.1.31). Catalysed by beta-glucuronidase: Tnap_1703.
  L-Ribulose 5-phosphate <=> D-Xylulose 5-phosphate (R05850, EC 5.1.3.4). Catalysed by L-ribulose-5-phosphate 4-epimerase: Tnap_0915.

## Compounds on the reference map, across all species
Pyruvate; 2-Oxoglutarate; UDP-glucose; Ascorbate; GDP-mannose; myo-Inositol; UDP-glucuronate; D-Glucuronate; D-Arabinose; D-Xylulose 5-phosphate; L-Arabinose; D-Galacturonate; 2,5-Dioxopentanoate; L-Arabinonate; D-Tagaturonate; UDP-D-galacturonate; 3-Dehydro-L-gulonate; D-Arabinono-1,4-lactone; 5-Dehydro-4-deoxy-D-glucarate; 2-Dehydro-3-deoxy-L-arabinonate; L-Gulonate; D-Glucarate; D-Arabinonate; D-Galactarate; L-Gulono-1,4-lactone; Monodehydroascorbate; L-Ribulose 5-phosphate; L-Arabinono-1,4-lactone; L-Galactono-1,4-lactone; 2-Hydroxy-3-oxopropanoate; Threonate; L-Galactose; GDP-L-galactose; D-Glucuronolactone; beta-D-Glucuronoside; 3-Dehydro-L-threonate; L-xylo-Hexulonolactone; L-Xylulose 5-phosphate; 2-Dehydro-3-deoxy-D-xylonate; 2-Dehydro-3-deoxy-D-glucarate; 1-Phospho-alpha-D-galacturonate; (4R,5S)-4,5,6-Trihydroxy-2,3-dioxohexanoate; D-Glucuronate 1-phosphate; L-Xylonate; L-Lyxonate; Dehydroascorbate; Dehydro-D-arabinono-1,4-lactone; 3-Dehydro-L-gulonate 6-phosphate; L-Gulose; L-Gulose 1-phosphate; GDP-L-gulose; beta-L-Galactose 1-phosphate; L-Galactonate; L-Ascorbate 6-phosphate; D-Galactaro-1,5-lactone; D-Galactaro-1,4-lactone; L-Galactono-1,5-lactone

## Related pathways
  Citrate cycle (TCA cycle); Pentose and glucuronate interconversions; Fructose and mannose metabolism; Amino sugar and nucleotide sugar metabolism; Glyoxylate and dicarboxylate metabolism
